One subsystem of EMBL GEMs Oceanicella actignis CGMCC 1 10808, a genome-scale metabolic model of Oceanicella actignis CGMCC 1 10808: 6 reactions and 4 genes.
The model file names no subsystems; reactions are grouped by the subsystem or pathway that their identifiers have in BiGG, VMH, KEGG or MetaCyc, so a group may be only a fragment of its pathway.

- Coenzyme A + H2O → 2 H+ + Pantetheine 4'-phosphate + Adenosine 3',5'-bisphosphate in the cytosol. Acyl Carrier Protein Synthase (EC 3.6.1.-), encoded by WP_072746953.1.
- 2 S-Adenosyl-L-methionine + Coproporphyrinogen III + 2 Nicotinamide adenine dinucleotide phosphate - reduced + 2 Ferredoxin (oxidized form 4:2) → 2 CO2 + 2 5'-Deoxyadenosine + 2 H+ + 2 L-Methionine + 2 Nicotinamide adenine dinucleotide phosphate + Protoporphyrinogen IX + 2 Ferredoxin (reduced form 4:2) in the cytosol. Oxygen Independent coproporphyrinogen-III oxidase, encoded by WP_072746977.1.
- 4-Amino-5-hydroxymethyl-2-methylpyrimidine + CTP → 4-Amino-2-methyl-5-phosphomethylpyrimidine + CDP + H+ in the cytosol. Hydroxymethylpyrimidine kinase (CTP), encoded by WP_072745733.1.
- 4-Amino-5-hydroxymethyl-2-methylpyrimidine + UTP → 4-Amino-2-methyl-5-phosphomethylpyrimidine + H+ + UDP in the cytosol. Hydroxymethylpyrimidine kinase (UTP), encoded by WP_072745733.1.
- 4-Amino-5-hydroxymethyl-2-methylpyrimidine + GTP → 4-Amino-2-methyl-5-phosphomethylpyrimidine + GDP + H+ in the cytosol. Hydroxymethylpyrimidine kinase (GTP), encoded by WP_072745733.1.
- D-4'-Phosphopantothenate + CTP + L-Cysteine → N-((R)-4-Phosphopantothenoyl)-L-cysteine + CDP + H+ + Phosphate in the cytosol. Phosphopantothenate-cysteine ligase (EC 6.3.2.5), encoded by WP_072746800.1.

Genes: WP_072746953.1, WP_072746977.1, WP_072745733.1, WP_072746800.1

Subsystem: Vitamins and Cofactor Biosynthesis